Organism: Cytobacillus depressus. Proteins placed by automatic annotation (unreviewed entries).

Member: beta-ketoacyl-[acyl-carrier-protein] synthase III (EC 2.3.1.180); branched-chain beta-ketoacyl-[acyl-carrier-protein] synthase (EC 2.3.1.300). Genes: fabH (F7731_06175, A0A6L3V780)
  malonyl-[ACP] + acetyl-CoA + H(+) = 3-oxobutanoyl-[ACP] + CO2 + CoA [RHEA:12080]
  2-methylpropanoyl-CoA + malonyl-[ACP] + H(+) = 4-methyl-3-oxopentanoyl-[ACP] + CO2 + CoA [RHEA:42268]
  butanoyl-CoA + malonyl-[ACP] + H(+) = 3-oxohexanoyl-[ACP] + CO2 + CoA [RHEA:42248]
  hexanoyl-CoA + malonyl-[ACP] + H(+) = 3-oxooctanoyl-[ACP] + CO2 + CoA [RHEA:42256]
  3-methylbutanoyl-CoA + malonyl-[ACP] + H(+) = 5-methyl-3-oxohexanoyl-[ACP] + CO2 + CoA [RHEA:42272]
  propanoyl-CoA + malonyl-[ACP] + H(+) = 3-oxopentanoyl-[ACP] + CO2 + CoA [RHEA:42244]
  (2S)-2-methylbutanoyl-CoA + malonyl-[ACP] + H(+) = (4S)-4-methyl-3-oxohexanoyl-[ACP] + CO2 + CoA [RHEA:42276]
  heptanoyl-CoA + malonyl-[ACP] + H(+) = 3-oxononanoyl-[ACP] + CO2 + CoA [RHEA:42260]
  pentanoyl-CoA + malonyl-[ACP] + H(+) = 3-oxoheptanoyl-[ACP] + CO2 + CoA [RHEA:42252]
Member: 3-oxoacyl-[acyl-carrier-protein] reductase (EC 1.1.1.100). Genes: fabG (F7731_07640, A0A6L3VD27)
  a (3R)-hydroxyacyl-[ACP] + NADP(+) = a 3-oxoacyl-[ACP] + NADPH + H(+) [RHEA:17397]
Member: beta-ketoacyl-[acyl-carrier-protein] synthase I (EC 2.3.1.41); beta-ketoacyl-[acyl-carrier-protein] synthase II (EC 2.3.1.179). Genes: fabF (F7731_06180, A0A6L3V6Y8)
  a fatty acyl-[ACP] + malonyl-[ACP] + H(+) = a 3-oxoacyl-[ACP] + holo-[ACP] + CO2 [RHEA:22836]
  (9Z)-hexadecenoyl-[ACP] + malonyl-[ACP] + H(+) = 3-oxo-(11Z)-octadecenoyl-[ACP] + holo-[ACP] + CO2 [RHEA:55040]
Other members. Genes: F7731_13925 (A0A6L3V5T1), accB (F7731_02610, A0A6L3V9W5), acpP (F7731_07645, A0A6L3VE30)

Pathway: fatty acid biosynthesis (lipid metabolism) in Cytobacillus depressus.
